Photosynthesis > photophosphorylation > photosystem II > photosynthetic acclimation > non-photochemical quenching (NPQ) > qE/qZ-type quenching > pH-sensor protein (PsbS)
Brassica napus, MapMan bin assignment (PLAZA 5.0)

Identifier: 1.1.1.5.3.1.1
Parent bin: Photosynthesis > photophosphorylation > photosystem II > photosynthetic acclimation > non-photochemical quenching (NPQ) > qE/qZ-type quenching

Genes assigned to this bin (4):
C06p00660 A08p06370 A10p07510 C08p07310
